Pathway: Fatty acid elongation - Theropithecus gelada (gelada)
KEGG pathway tge00062
Organism: Theropithecus gelada (gelada) (Eukaryotes > Animals > Mammals > Primates)
Projected from a reference pathway through KEGG orthologs, so not all of it need apply to this organism.
Class: Metabolism > Lipid metabolism

Fatty acid elongation in mitochondria (module M00085, complete in this genome):
Step 1: Acyl-CoA + Acetyl-CoA => 3-Oxoacyl-CoA. Acyl-CoA + Acetyl-CoA <=> CoA + 3-Oxoacyl-CoA (R00391, EC 2.3.1.16). Catalysed by acetyl-CoA acyltransferase 2: ACAA2 (112611277); acetyl-CoA acyltransferase: HADHB (112637001).
Step 2: 3-Oxoacyl-CoA <=> (3S)-3-Hydroxyacyl-CoA. (3S)-3-Hydroxyacyl-CoA + NAD+ <=> 3-Oxoacyl-CoA + NADH + H+ (R01778, EC 1.1.1.211, 1.1.1.35). Catalysed by 3-hydroxyacyl-CoA dehydrogenase: HADH (112624539); enoyl-CoA hydratase / long-chain 3-hydroxyacyl-CoA dehydrogenase: HADHA (112637000).
Step 3: (3S)-3-Hydroxyacyl-CoA <=> trans-2,3-Dehydroacyl-CoA. (3S)-3-Hydroxyacyl-CoA <=> trans-2,3-Dehydroacyl-CoA + H2O (R02685, EC 4.2.1.17). Catalysed by enoyl-CoA hydratase: ECHS1 (112631260); enoyl-CoA hydratase / long-chain 3-hydroxyacyl-CoA dehydrogenase: HADHA.
Step 4: trans-2,3-Dehydroacyl-CoA => Acyl-CoA. Acyl-CoA + NADP+ <=> trans-2,3-Dehydroacyl-CoA + NADPH + H+ (R07162, EC 1.3.1.38). Catalysed by mitochondrial enoyl-[acyl-carrier protein] reductase / trans-2-enoyl-CoA reductase: MECR (112604899).
Step 5: From the substrate of step 1: Butanoyl-CoA + Acetyl-CoA => 3-Oxohexanoyl-CoA. Acetyl-CoA + Butanoyl-CoA <=> CoA + 3-Oxohexanoyl-CoA (R01177, EC 2.3.1.16). Catalysed by acetyl-CoA acyltransferase 2: ACAA2; acetyl-CoA acyltransferase: HADHB.
Step 6: 3-Oxohexanoyl-CoA <=> (S)-Hydroxyhexanoyl-CoA. (S)-Hydroxyhexanoyl-CoA + NAD+ <=> 3-Oxohexanoyl-CoA + NADH + H+ (R04748, EC 1.1.1.211, 1.1.1.35). Catalysed by 3-hydroxyacyl-CoA dehydrogenase: HADH; enoyl-CoA hydratase / long-chain 3-hydroxyacyl-CoA dehydrogenase: HADHA.
Step 7: (S)-Hydroxyhexanoyl-CoA <=> trans-Hex-2-enoyl-CoA. (S)-Hydroxyhexanoyl-CoA <=> trans-Hex-2-enoyl-CoA + H2O (R04749, EC 4.2.1.17). Catalysed by enoyl-CoA hydratase: ECHS1; enoyl-CoA hydratase / long-chain 3-hydroxyacyl-CoA dehydrogenase: HADHA.
Step 8: trans-Hex-2-enoyl-CoA => Hexanoyl-CoA. trans-Hex-2-enoyl-CoA + NADPH + H+ <=> Hexanoyl-CoA + NADP+ (R06985, EC 1.3.1.38). Catalysed by mitochondrial enoyl-[acyl-carrier protein] reductase / trans-2-enoyl-CoA reductase: MECR.
Step 9: Hexanoyl-CoA + Acetyl-CoA => 3-Oxooctanoyl-CoA. Hexanoyl-CoA + Acetyl-CoA <=> CoA + 3-Oxooctanoyl-CoA (R04747, EC 2.3.1.16). Catalysed by acetyl-CoA acyltransferase 2: ACAA2; acetyl-CoA acyltransferase: HADHB.
Step 10: 3-Oxooctanoyl-CoA <=> (S)-3-Hydroxyoctanoyl-CoA. (S)-3-Hydroxyoctanoyl-CoA + NAD+ <=> 3-Oxooctanoyl-CoA + NADH + H+ (R04745, EC 1.1.1.211, 1.1.1.35). Catalysed by 3-hydroxyacyl-CoA dehydrogenase: HADH; enoyl-CoA hydratase / long-chain 3-hydroxyacyl-CoA dehydrogenase: HADHA.
Step 11: (S)-3-Hydroxyoctanoyl-CoA <=> trans-Oct-2-enoyl-CoA. (S)-3-Hydroxyoctanoyl-CoA <=> trans-Oct-2-enoyl-CoA + H2O (R04746, EC 4.2.1.17). Catalysed by enoyl-CoA hydratase: ECHS1; enoyl-CoA hydratase / long-chain 3-hydroxyacyl-CoA dehydrogenase: HADHA.
Step 12: trans-Oct-2-enoyl-CoA => Octanoyl-CoA. Octanoyl-CoA + NADP+ <=> trans-Oct-2-enoyl-CoA + NADPH + H+ (R03776, EC 1.3.1.38). Catalysed by mitochondrial enoyl-[acyl-carrier protein] reductase / trans-2-enoyl-CoA reductase: MECR.
Step 13: Octanoyl-CoA + Acetyl-CoA => 3-Oxodecanoyl-CoA. Octanoyl-CoA + Acetyl-CoA <=> CoA + 3-Oxodecanoyl-CoA (R03778, EC 2.3.1.16). Catalysed by acetyl-CoA acyltransferase 2: ACAA2; acetyl-CoA acyltransferase: HADHB.
Step 14: 3-Oxodecanoyl-CoA <=> (S)-Hydroxydecanoyl-CoA. (S)-Hydroxydecanoyl-CoA + NAD+ <=> 3-Oxodecanoyl-CoA + NADH + H+ (R04743, EC 1.1.1.211, 1.1.1.35). Catalysed by 3-hydroxyacyl-CoA dehydrogenase: HADH; enoyl-CoA hydratase / long-chain 3-hydroxyacyl-CoA dehydrogenase: HADHA.
Step 15: (S)-Hydroxydecanoyl-CoA <=> trans-Dec-2-enoyl-CoA. (S)-Hydroxydecanoyl-CoA <=> trans-Dec-2-enoyl-CoA + H2O (R04744, EC 4.2.1.17). Catalysed by enoyl-CoA hydratase: ECHS1; enoyl-CoA hydratase / long-chain 3-hydroxyacyl-CoA dehydrogenase: HADHA.
Step 16: trans-Dec-2-enoyl-CoA => Decanoyl-CoA. Decanoyl-CoA + NADP+ <=> trans-Dec-2-enoyl-CoA + NADPH + H+ (R04753, EC 1.3.1.38). Catalysed by mitochondrial enoyl-[acyl-carrier protein] reductase / trans-2-enoyl-CoA reductase: MECR.
Step 17: Decanoyl-CoA + Acetyl-CoA => 3-Oxododecanoyl-CoA. Decanoyl-CoA + Acetyl-CoA <=> CoA + 3-Oxododecanoyl-CoA (R04742, EC 2.3.1.16). Catalysed by acetyl-CoA acyltransferase 2: ACAA2; acetyl-CoA acyltransferase: HADHB.
Step 18: 3-Oxododecanoyl-CoA <=> (S)-3-Hydroxydodecanoyl-CoA. (S)-3-Hydroxydodecanoyl-CoA + NAD+ <=> 3-Oxododecanoyl-CoA + NADH + H+ (R04741, EC 1.1.1.211, 1.1.1.35). Catalysed by 3-hydroxyacyl-CoA dehydrogenase: HADH; enoyl-CoA hydratase / long-chain 3-hydroxyacyl-CoA dehydrogenase: HADHA.
Step 19: (S)-3-Hydroxydodecanoyl-CoA <=> 2-trans-Dodecenoyl-CoA. (S)-3-Hydroxydodecanoyl-CoA <=> 2-trans-Dodecenoyl-CoA + H2O (R04170, EC 4.2.1.17). Catalysed by enoyl-CoA hydratase: ECHS1; enoyl-CoA hydratase / long-chain 3-hydroxyacyl-CoA dehydrogenase: HADHA.
Step 20: 2-trans-Dodecenoyl-CoA => Lauroyl-CoA. Lauroyl-CoA + NADP+ <=> 2-trans-Dodecenoyl-CoA + NADPH + H+ (R03856, EC 1.3.1.38). Catalysed by mitochondrial enoyl-[acyl-carrier protein] reductase / trans-2-enoyl-CoA reductase: MECR.
Step 21: Lauroyl-CoA + Acetyl-CoA => 3-Oxotetradecanoyl-CoA. Lauroyl-CoA + Acetyl-CoA <=> CoA + 3-Oxotetradecanoyl-CoA (R03858, EC 2.3.1.16). Catalysed by acetyl-CoA acyltransferase 2: ACAA2; acetyl-CoA acyltransferase: HADHB.
Step 22: 3-Oxotetradecanoyl-CoA <=> (S)-3-Hydroxytetradecanoyl-CoA. (S)-3-Hydroxytetradecanoyl-CoA + NAD+ <=> 3-Oxotetradecanoyl-CoA + NADH (R04739, EC 1.1.1.211, 1.1.1.35). Catalysed by 3-hydroxyacyl-CoA dehydrogenase: HADH; enoyl-CoA hydratase / long-chain 3-hydroxyacyl-CoA dehydrogenase: HADHA.
Step 23: (S)-3-Hydroxytetradecanoyl-CoA <=> trans-Tetradec-2-enoyl-CoA. (S)-3-Hydroxytetradecanoyl-CoA <=> trans-Tetradec-2-enoyl-CoA + H2O (R04740, EC 4.2.1.17). Catalysed by enoyl-CoA hydratase: ECHS1; enoyl-CoA hydratase / long-chain 3-hydroxyacyl-CoA dehydrogenase: HADHA.
Step 24: trans-Tetradec-2-enoyl-CoA => Tetradecanoyl-CoA. Tetradecanoyl-CoA + NADP+ <=> trans-Tetradec-2-enoyl-CoA + NADPH + H+ (R03989, EC 1.3.1.38). Catalysed by mitochondrial enoyl-[acyl-carrier protein] reductase / trans-2-enoyl-CoA reductase: MECR.
Step 25: Tetradecanoyl-CoA + Acetyl-CoA => 3-Oxopalmitoyl-CoA. Tetradecanoyl-CoA + Acetyl-CoA <=> CoA + 3-Oxopalmitoyl-CoA (R03991, EC 2.3.1.16). Catalysed by acetyl-CoA acyltransferase 2: ACAA2; acetyl-CoA acyltransferase: HADHB.
Step 26: 3-Oxopalmitoyl-CoA <=> (S)-3-Hydroxyhexadecanoyl-CoA. (S)-3-Hydroxyhexadecanoyl-CoA + NAD+ <=> 3-Oxopalmitoyl-CoA + NADH + H+ (R04737, EC 1.1.1.211, 1.1.1.35). Catalysed by 3-hydroxyacyl-CoA dehydrogenase: HADH; enoyl-CoA hydratase / long-chain 3-hydroxyacyl-CoA dehydrogenase: HADHA.
Step 27: (S)-3-Hydroxyhexadecanoyl-CoA <=> trans-Hexadec-2-enoyl-CoA. (S)-3-Hydroxyhexadecanoyl-CoA <=> trans-Hexadec-2-enoyl-CoA + H2O (R04738, EC 4.2.1.17). Catalysed by enoyl-CoA hydratase: ECHS1; enoyl-CoA hydratase / long-chain 3-hydroxyacyl-CoA dehydrogenase: HADHA.
Step 28: trans-Hexadec-2-enoyl-CoA => Palmitoyl-CoA. Palmitoyl-CoA + NADP+ <=> trans-Hexadec-2-enoyl-CoA + NADPH + H+ (R01278, EC 1.3.1.38). Catalysed by mitochondrial enoyl-[acyl-carrier protein] reductase / trans-2-enoyl-CoA reductase: MECR.

Further reactions:
  Palmitoyl-CoA => Hexadecanoic acid. Palmitoyl-CoA + H2O <=> CoA + Hexadecanoic acid (R01274, EC 3.1.2.2, 3.1.2.22). Catalysed by acyl-coenzyme A thioesterase 1/2/4: 112617733, ACOT2 (112617734), ACOT4 (112628807); palmitoyl-protein thioesterase: PPT1 (112615537), PPT2 (112623222); acyl-coenzyme A thioesterase 7: ACOT7 (112636333).
  Malonyl-CoA + Very-long-chain acyl-CoA => Very-long-chain 3-oxoacyl-CoA. Very-long-chain acyl-CoA + Malonyl-CoA <=> Very-long-chain 3-oxoacyl-CoA + CO2 + CoA (R10825, EC 2.3.1.199). Catalysed by elongation of very long chain fatty acids protein 6: ELOVL6 (112625217); elongation of very long chain fatty acids protein 2: ELOVL2 (112622847); elongation of very long chain fatty acids protein 5: ELOVL5 (112622045); elongation of very long chain fatty acids protein 1: ELOVL1 (112606773); elongation of very long chain fatty acids protein 3: ELOVL3 (112631815); elongation of very long chain fatty acids protein 4: ELOVL4 (112623386); elongation of very long chain fatty acids protein 7: ELOVL7 (112626871).
  Very-long-chain 3-oxoacyl-CoA => Very-long-chain (3R)-3-hydroxyacyl-CoA. Very-long-chain (3R)-3-hydroxyacyl-CoA + NADP+ <=> Very-long-chain 3-oxoacyl-CoA + NADPH + H+ (R10826, EC 1.1.1.330). Catalysed by 17beta-estradiol 17-dehydrogenase / very-long-chain 3-oxoacyl-CoA reductase: HSD17B12 (112607175).
  Very-long-chain (3R)-3-hydroxyacyl-CoA => Very-long-chain trans-2,3-dehydroacyl-CoA. Very-long-chain (3R)-3-hydroxyacyl-CoA <=> Very-long-chain trans-2,3-dehydroacyl-CoA + H2O (R10827, EC 4.2.1.134). Catalysed by very-long-chain (3R)-3-hydroxyacyl-CoA dehydratase: HACD4 (112608746), HACD2 (112619076), HACD3 (112627753), HACD1 (112631000).
  Very-long-chain trans-2,3-dehydroacyl-CoA => Long-chain acyl-CoA. Very-long-chain acyl-CoA + NADP+ <=> Very-long-chain trans-2,3-dehydroacyl-CoA + NADPH + H+ (R10828, EC 1.3.1.93). Catalysed by very-long-chain enoyl-CoA reductase: TECR (112613496).
  Long-chain acyl-CoA => Long-chain fatty acid. Long-chain acyl-CoA + H2O <=> Long-chain fatty acid + CoA (R09450, EC 3.1.2.2). Catalysed by acyl-coenzyme A thioesterase 1/2/4: 112617733, ACOT2, ACOT4; acyl-coenzyme A thioesterase THEM4: THEM4 (112631666); acyl-coenzyme A thioesterase 7: ACOT7; acyl-coenzyme A thioesterase THEM5: THEM5 (112618686); acyl-coenzyme A thioesterase MBLAC2: MBLAC2 (112626866).

Modules complete in this genome:
  Fatty acid elongation in endoplasmic reticulum (M00415)
  Fatty acid elongation in mitochondria (M00085)
